Pathway: Base excision repair - Solobacterium moorei
KEGG pathway smoe03410
Organism: Solobacterium moorei (Prokaryotes > Bacteria > other Bacillota > Solobacterium)
Derived from the reference map by orthology, which does not show that the pathway is active here.
Class: Genetic Information Processing > Replication and repair

## Genes
nth (RGT18_18530): endonuclease III [K10773; EC 3.2.2.-, 4.2.99.18]
RGT18_21820: uracil-DNA glycosylase [K03648; EC 3.2.2.27]
mutY (RGT18_08610): A/G-specific adenine glycosylase [K03575; EC 3.2.2.31]
mutM (RGT18_17080): DNA-formamidopyrimidine glycosylase [K10563; EC 3.2.2.23, 4.2.99.18]
RGT18_09660: DNA-3-methyladenine glycosylase I [K01246; EC 3.2.2.20]
RGT18_03150: exodeoxyribonuclease III [K01142; EC 3.1.11.2]
polA (RGT18_17090): DNA polymerase I [K02335; EC 2.7.7.7]
RGT18_14710: hypothetical protein [K07462; EC 3.1.-.-]
ligA (RGT18_06040): NAD-dependent DNA ligase LigA [K01972; EC 6.5.1.2]
